A KEGG organism pathway
Organism: Micromonospora sp. HM134 (Prokaryotes > Bacteria > Actinomycetota > Micromonospora)
Projected from a reference pathway through KEGG orthologs, so not all of it need apply to this organism.

[Genes]
* ssb (FJK98_26300): single-stranded DNA-binding protein [K03111]
* FJK98_32820: single-stranded DNA-binding protein [K03111]
* recF (FJK98_00020): DNA replication/repair protein RecF [K03629]
* recO (FJK98_25615): DNA repair protein RecO [K03584]
* recR (FJK98_30960): recombination protein RecR [K06187]
* recA (FJK98_08105): recombinase RecA [K03553]
* polA (FJK98_23300): DNA polymerase I [K02335; EC 2.7.7.7]
* ruvA (FJK98_10705): Holliday junction branch migration protein RuvA [K03550]
* ruvB (FJK98_10710): Holliday junction branch migration DNA helicase RuvB [K03551; EC 5.6.2.4]
* ruvC (FJK98_10700): crossover junction endodeoxyribonuclease RuvC [K01159; EC 3.1.21.10]
* FJK98_02295: crossover junction endodeoxyribonuclease RuvC [K01159; EC 3.1.21.10]
* recG (FJK98_07225): ATP-dependent DNA helicase RecG [K03655; EC 5.6.2.4]
* FJK98_18435: ATP-dependent RecD-like DNA helicase [K03581; EC 3.1.11.5]
* dnaE (FJK98_10670): DNA polymerase III subunit alpha [K02337; EC 2.7.7.7]
* FJK98_00010: DNA polymerase III subunit beta [K02338; EC 2.7.7.7]
* FJK98_25105: MerR family transcriptional regulator [K02338; EC 2.7.7.7]
* FJK98_30970: DNA polymerase III subunit gamma and tau [K02343; EC 2.7.7.7]
* FJK98_25755: DNA polymerase III subunit delta [K02340; EC 2.7.7.7]
* FJK98_02155: DNA polymerase III subunit delta' [K02341; EC 2.7.7.7]
* FJK98_24175: DEDD exonuclease domain-containing protein [K02342; EC 2.7.7.7]
* FJK98_24045: DNA polymerase III subunit epsilon [K02342; EC 2.7.7.7]
* FJK98_06445: DUF2510 domain-containing protein [K02342; EC 2.7.7.7]
* FJK98_10995: primosomal protein N' [K04066; EC 5.6.2.4]

This pathway is Homologous recombination - Micromonospora sp. HM134.
KEGG pathway mich03440
Class: Genetic Information Processing > Replication and repair
